# ECM-receptor interaction - Anas platyrhynchos (mallard)
KEGG pathway apla04512
Organism: Anas platyrhynchos (mallard) (Eukaryotes > Animals > Birds > Anseriformes)
Derived from the reference map by orthology, which does not show that the pathway is active here.
Class: Environmental Information Processing > Signaling molecules and interaction

Interactions and regulation (reference wiring, genes placed by orthology)
  COL1A2 group (COL1A2, COL1A1, COL4A2, COL4A1, COL4A4, COL4A3, COL4A5, COL4A6, COL6A2, COL6A1, COL6A6, COL6A3, COL9A3, COL9A2, COL9A1) activates the complex of ITGB1 + ITGA1.
  LAMC1 group (LAMC1, LAMB1, LAMA2, LAMA1, LAMA3, LAMA5, LAMA4, LAMB2, LAMB3, LAMB4, LAMC2, LAMC3, 113845089 [LAMB2]) activates the complex of ITGB1 + ITGA1.
  COL1A2 group activates the complex of ITGA2 + ITGB1.
  LAMC1 group activates the complex of ITGA2 + ITGB1.
  FN1 activates the complex of ITGA8 + ITGB1.
  VTN activates the complex of ITGA8 + ITGB1.
  TNC group (TNC, TNR, TNN, TNXB) activates the complex of ITGA8 + ITGB1.
  The complex of NPNT + FREM2 + FRAS1 activates the complex of ITGA8 + ITGB1.
  VTN activates the complex of ITGAV + ITGB3.
  FN1 activates the complex of ITGAV + ITGB3.
  VWF activates the complex of ITGAV + ITGB3.
  SPP1 activates the complex of ITGAV + ITGB3.
  IBSP activates the complex of ITGAV + ITGB3.
  DMP1 activates the complex of ITGAV + ITGB3.
  MEPE activates the complex of ITGAV + ITGB3.
  COL1A2 group activates CD44.
  CD44 is linked to Hyaluronic acid via Hyaluronic acid.
  FN1 activates CD44.
  LAMC1 group activates CD44.
  COL1A2 group activates SDC1/SDC4.
  FN1 activates SDC1/SDC4.
  CHAD activates the complex of ITGA2 + ITGB1.
  LAMC1 group activates the complex of ITGA3 + ITGB1.
  RELN activates the complex of ITGA3 + ITGB1.
  THBS1 group (THBS1, THBS2, COMP, THBS4, THBS3) activates the complex of ITGA3 + ITGB1.
  COL1A2 group activates the complex of ITGA3 + ITGB1.
  TNC group activates the complex of ITGA9 + ITGB1.
  SPP1 activates the complex of ITGA9 + ITGB1.
  COL1A2 group activates the complex of ITGA9 + ITGB1.
  LAMC1 group activates the complex of ITGA9 + ITGB1.
  TNC group activates the complex of ITGAV + ITGB3.
  THBS1 group activates the complex of ITGAV + ITGB3.
  VTN activates the complex of ITGA2B + ITGB3.
  FN1 activates the complex of ITGA2B + ITGB3.
  VWF activates the complex of ITGA2B + ITGB3.
  THBS1 group activates the complex of ITGA2B + ITGB3.
  THBS1 group activates SDC1/SDC4.
  TNC group activates SDC1/SDC4.
  LAMC1 group activates SV2A/SV2B/SV2C.
  FN1 activates the complex of ITGA3 + ITGB1.
  FN1 activates the complex of ITGA4 + ITGB1.
  SPP1 activates the complex of ITGA4 + ITGB1.
  COL1A2 group activates the complex of ITGA10 + ITGB1.
  COL1A2 group activates the complex of ITGA11 + ITGB1.
  FN1 activates the complex of ITGAV + ITGB1.
  VTN activates the complex of ITGAV + ITGB5.
  IBSP activates the complex of ITGAV + ITGB5.
  SPP1 activates the complex of ITGAV + ITGB5.
  FN1 activates the complex of ITGB6 + ITGAV.
  THBS1 group activates CD36.
  VWF activates the complex of GP1BB + GP1BA + GP5.
  FN1 activates ITGB1.
  LAMC1 group activates the complex of ITGA6 + ITGB1.
  SPP1 activates the complex of ITGAV + ITGB1.
  VTN activates the complex of ITGAV + ITGB1.
  TNC group activates the complex of ITGB6 + ITGAV.
  COL1A2 group activates the complex of ITGB8 + ITGAV.
  FN1 activates the complex of ITGB8 + ITGAV.
  LAMC1 group activates the complex of ITGB8 + ITGAV.
  LAMC1 group activates DAG1.
  AGRN activates DAG1.
  HSPG2 activates DAG1.
  THBS1 group activates CD47.
  LAMC1 group activates ITGB1.
  FN1 activates ITGA4.
  VTN activates the complex of ITGB8 + ITGAV.
  LAMC1 group activates the complex of ITGB4 + ITGA6.
  HMMR is linked to Hyaluronic acid via Hyaluronic acid.

Genes
  COL1A2 (101794718): collagen alpha-2(I) chain isoform X1 [K06236]
  COL1A1 (119714063): LOW QUALITY PROTEIN: collagen alpha-1(I) chain [K06236]
  COL4A2 (101803874): LOW QUALITY PROTEIN: collagen alpha-2(IV) chain [K06237]
  COL4A1 (101804910): collagen alpha-1(IV) chain isoform X1 [K06237]
  COL4A4 (101797440): collagen alpha-4(IV) chain isoform X1 [K06237]
  COL4A3 (101797613): LOW QUALITY PROTEIN: collagen alpha-3(IV) chain [K06237]
  COL4A5 (101799662): collagen alpha-5(IV) chain isoform X1 [K06237]
  COL4A6 (101800228): collagen alpha-6(IV) chain isoform X1 [K06237]
  COL6A2 (101789974): LOW QUALITY PROTEIN: collagen alpha-2(VI) chain [K06238]
  COL6A1 (101790433): collagen alpha-1(VI) chain [K06238]
  COL6A6 (101802198): collagen alpha-6(VI) chain [K06238]
  COL6A3 (101794158): LOW QUALITY PROTEIN: collagen alpha-3(VI) chain [K06238]
  COL9A3 (101799887): collagen alpha-3(IX) chain [K08131]
  COL9A2 (101795667): LOW QUALITY PROTEIN: collagen alpha-2(IX) chain [K08131]
  COL9A1 (101796660): collagen alpha-1(IX) chain [K08131]
  LAMA2 (101790960): laminin subunit alpha-2 isoform X1 [K05637]
  LAMA1 (101791570): laminin subunit alpha-1 [K05637]
  LAMA3 (101799829): LOW QUALITY PROTEIN: laminin subunit alpha-3 [K06240]
  LAMA5 (101801954): LOW QUALITY PROTEIN: laminin subunit alpha-5 [K06240]
  LAMA4 (101800985): laminin subunit alpha-4 [K06241]
  LAMB1 (101801494): laminin subunit beta-1 [K05636]
  LAMB2 (101791187): laminin subunit beta-2 isoform X1 [K06243]
  113845089: laminin subunit beta-2-like isoform X1 [K06243]
  LAMB3 (101803829): LOW QUALITY PROTEIN: laminin subunit beta-3 [K06244]
  LAMB4 (101801687): laminin subunit beta-4 [K06245]
  LAMC1 (101802078): laminin subunit gamma-1 [K05635]
  LAMC2 (101801618): laminin subunit gamma-2 [K06246]
  LAMC3 (101790325): LOW QUALITY PROTEIN: laminin subunit gamma-3 [K06247]
  CHAD (101796802): chondroadherin [K06248]
  RELN (101791094): reelin isoform X1 [K06249; EC 3.4.21.-]
  THBS1 (101793322): thrombospondin-1 [K16857]
  THBS2 (101797964): LOW QUALITY PROTEIN: thrombospondin-2 [K04659]
  COMP (101803344): cartilage oligomeric matrix protein [K04659]
  THBS4 (101801619): thrombospondin-4 isoform X2 [K04659]
  THBS3 (119713749): LOW QUALITY PROTEIN: thrombospondin-3 [K04659]
  FN1 (101800175): LOW QUALITY PROTEIN: fibronectin [K05717]
  SPP1 (101792362): osteopontin [K06250]
  VTN (101797180): vitronectin [K06251]
  TNC (101804896): LOW QUALITY PROTEIN: tenascin [K06252]
  TNR (101799180): tenascin-R [K06252]
  TNN (101796235): tenascin-N [K06252]
  TNXB (101794275): LOW QUALITY PROTEIN: tenascin-X [K06252]
  NPNT (101795595): nephronectin isoform X3 [K06824]
  FRAS1 (101800267): extracellular matrix protein FRAS1 isoform X1 [K23379]
  FREM2 (101802858): LOW QUALITY PROTEIN: FRAS1-related extracellular matrix protein 2 [K23380]
  VWF (101800806): von Willebrand factor [K03900]
  IBSP (101798845): bone sialoprotein 2 isoform X1 [K06253]
  DMP1 (101792557): dentin matrix acidic phosphoprotein 1 [K23328]
  MEPE (101798662): ovocleidin-116 isoform X2 [K26442]
  AGRN (101799524): agrin isoform X1 [K06254]
  HSPG2 (101796910): LOW QUALITY PROTEIN: basement membrane-specific heparan sulfate proteoglycan core protein [K06255]
  ITGA1 (101802326): integrin alpha-1 [K06480]
  ITGA2 (101802508): integrin alpha-2 [K06481]
  ITGA2B (101792319): integrin alpha-IIb [K06476]
  ITGA3 (101789869): LOW QUALITY PROTEIN: integrin alpha-3 [K06482]
  ITGA4 (101799485): integrin alpha-4 isoform X1 [K06483]
  ITGA6 (101791104): integrin alpha-6 isoform X2 [K06485]
  ITGA8 (101796164): integrin alpha-8 [K06584]
  ITGA9 (101791579): integrin alpha-9 isoform X1 [K06585]
  ITGA10 (119715420): LOW QUALITY PROTEIN: integrin alpha-10 [K06586]
  ITGA11 (101805216): integrin alpha-11 isoform X1 [K06587]
  ITGAV (101803022): integrin alpha-V [K06487]
  ITGB1 (101792849): integrin beta-1 isoform X1 [K05719]
  ITGB3 (101803666): LOW QUALITY PROTEIN: integrin beta-3 [K06493]
  ITGB4 (101798901): integrin beta-4 isoform X1 [K06525]
  ITGB5 (101795907): integrin beta-5 isoform X2 [K06588]
  ITGB6 (101796767): integrin beta-6 isoform X1 [K06589]
  ITGB8 (101797604): integrin beta-8 isoform X1 [K06591]
  CD44 (101797405): CD44 antigen isoform X21 [K06256]
  SDC1 (101798493): syndecan-1 [K06257]
  SDC4 (101794144): syndecan-4 [K16338]
  SV2A (101793736): LOW QUALITY PROTEIN: synaptic vesicle glycoprotein 2A [K06258]
  SV2B (101792709): synaptic vesicle glycoprotein 2B isoform X1 [K06258]
  SV2C (101804798): synaptic vesicle glycoprotein 2C isoform X1 [K06258]
  CD36 (101796495): LOW QUALITY PROTEIN: platelet glycoprotein 4 [K06259]
  GP5 (101794536): platelet glycoprotein V [K06260]
  GP1BA (101805382): platelet glycoprotein Ib alpha chain isoform X3 [K06261]
  GP1BB (113845363): platelet glycoprotein Ib beta chain [K06262]
  DAG1 (101789918): LOW QUALITY PROTEIN: dystroglycan [K06265]
  CD47 (101804747): leukocyte surface antigen CD47 isoform X1 [K06266]
  HMMR (101800083): hyaluronan mediated motility receptor [K06267]
